Organism: Providencia sneebia DSM 19967. Proteins placed by automatic annotation (unreviewed entries).

Other members. Genes: OO7_13993 (K8W335)

Pathway: sucrose metabolism (glycan biosynthesis) in Providencia sneebia DSM 19967.
